Cell cycle organisation > mitosis and meiosis > sister chromatid separation > meiosis II spindle orientation > regulatory protein (JASON)
Oropetium thomaeum, MapMan bin assignment (PLAZA 5.0)

Identifier: 13.3.4.6.1
Parent bin: Cell cycle organisation > mitosis and meiosis > sister chromatid separation > meiosis II spindle orientation

Genes assigned to this bin (2):
- Ot_Chr1_g18295
- Ot_Chr2_g15627
